Acetoin degradation in Knoellia sinensis KCTC 19936

Class: Ketone degradation. Proteins placed by automatic annotation (unreviewed entries).

Other members. Genes: N802_09065 (A0A0A0J9X0)
